Clusters of the STRING functional association network
Organism: Gossypium raimondii

Mixed, incl. Glutathione peroxidase, and Glutathione binding: A0A0D2N1T1, A0A0D2N2X5, A0A0D2NU96, A0A0D2NW83, A0A0D2P8T6, A0A0D2PFU9, A0A0D2QCS4, A0A0D2QGJ2, A0A0D2QIW4, A0A0D2QUN3, A0A0D2R4J6, A0A0D2RE88, A0A0D2RLN6, A0A0D2RN70, A0A0D2RY37, A0A0D2S6X6, A0A0D2SD30, A0A0D2T9T0, A0A0D2TC51, A0A0D2TUW6, A0A0D2VCA9
Arachidonic acid metabolism, and Glutathione reductase: A0A0D2N1T1, A0A0D2N2X5, A0A0D2NU96, A0A0D2NW83, A0A0D2QGJ2, A0A0D2QUN3, A0A0D2RE88, A0A0D2RLN6, A0A0D2RN70, A0A0D2RY37, A0A0D2SD30, A0A0D2T9T0, A0A0D2TC51, A0A0D2TUW6, A0A0D2VCA9
Mixed, incl. Glutathione reductase, and Gamma-glutamyltranspeptidase: A0A0D2N2X5, A0A0D2NW83, A0A0D2QGJ2, A0A0D2RE88, A0A0D2RLN6, A0A0D2RN70, A0A0D2SD30, A0A0D2T9T0, A0A0D2TUW6, A0A0D2VCA9
Glutathione reductase, and Gamma-glutamyltranspeptidase: A0A0D2NW83, A0A0D2QGJ2, A0A0D2RE88, A0A0D2SD30, A0A0D2T9T0
L28p-like, and Ribosomal protein L27: A0A0D2MA86, A0A0D2PMQ4, A0A0D2TST4, A0A0D2UNP3, A0A0D2UUS5
Mixed, incl. L-phenylalanine catabolic process, and Glutathione S-transferase Omega/GSH: A0A0D2M071, A0A0D2M2P8, A0A0D2NIY8, A0A0D2PKA9, A0A0D2PWQ6, A0A0D2QFX1, A0A0D2QGM6, A0A0D2QIC9, A0A0D2RHF4, A0A0D2S0K6, A0A0D2SBQ7, MYB5, A0A0D2SYT9, A0A0D2T4C0, A0A0D2T4S0, A0A0D2T696, A0A0D2TKH0, A0A0D2U939, A0A0D2UWB5, A0A0D2UWG8, A0A0D2V0R5, A0A0D2VWF3
Tyrosine catabolism, and Glutathione S-transferase T1/2/3: A0A0D2M2P8, A0A0D2NIY8, A0A0D2PKA9, A0A0D2PWQ6, A0A0D2QFX1, A0A0D2QIC9, A0A0D2S0K6, A0A0D2SYT9, A0A0D2T4C0, A0A0D2T4S0, A0A0D2T696, A0A0D2U939, A0A0D2VWF3
Tyrosine catabolism: A0A0D2NIY8, A0A0D2PKA9, A0A0D2PWQ6, A0A0D2QFX1, A0A0D2QIC9, A0A0D2S0K6, A0A0D2SYT9, A0A0D2T4C0
Glutathione S-transferase Omega/GSH, and Hemerythrin-like: A0A0D2M071, A0A0D2QGM6, MYB5, A0A0D2TKH0, A0A0D2V0R5
Ascorbate and aldarate metabolism: A0A0D2LSQ4, A0A0D2N2E1, A0A0D2N7E6, A0A0D2NPB3, A0A0D2NQD1, A0A0D2NUK1, A0A0D2PGR6, A0A0D2PGU0, A0A0D2Q1F2, A0A0D2Q2D1, A0A0D2QAN5, A0A0D2QUY8, A0A0D2R953, A0A0D2RXX0, A0A0D2SJI8, A0A0D2SN99, A0A0D2SQ02, A0A0D2SZR1, A0A0D2TQY4, A0A0D2TWW3, A0A0D2UQM0, A0A0D2UXQ9, A0A0D2V5W0, A0A0D2VI32, A0A0D2VJQ2, A0A0D2VWG9, A0A0D2W9S4
Ascorbate and aldarate metabolism: A0A0D2LSQ4, A0A0D2N7E6, A0A0D2NQD1, A0A0D2NUK1, A0A0D2PGR6, A0A0D2PGU0, A0A0D2Q1F2, A0A0D2Q2D1, A0A0D2QAN5, A0A0D2QUY8, A0A0D2R953, A0A0D2SJI8, A0A0D2SN99, A0A0D2SQ02, A0A0D2SZR1, A0A0D2TQY4, A0A0D2TWW3, A0A0D2UQM0, A0A0D2UXQ9, A0A0D2V5W0, A0A0D2VWG9
Ascorbate and aldarate metabolism: A0A0D2LSQ4, A0A0D2N7E6, A0A0D2NQD1, A0A0D2PGU0, A0A0D2Q1F2, A0A0D2Q2D1, A0A0D2QAN5, A0A0D2SN99, A0A0D2SQ02, A0A0D2SZR1, A0A0D2TQY4, A0A0D2TWW3, A0A0D2UQM0, A0A0D2UXQ9, A0A0D2V5W0, A0A0D2VWG9
Ascorbate glutathione cycle, and Monodehydroascorbate reductase (NADH) activity: A0A0D2Q1F2, A0A0D2Q2D1, A0A0D2TQY4, A0A0D2UXQ9, A0A0D2V5W0, A0A0D2VWG9
L-gulonolactone oxidase, plant, and L-ascorbate oxidase, plants: A0A0D2LSQ4, A0A0D2NQD1, A0A0D2PGU0, A0A0D2QAN5, A0A0D2SZR1
Mixed, incl. Ribosomal protein L27, and Ribosomal protein L31: A0A0D2Q342, A0A0D2RP64, A0A0D2T9M3, A0A0D2TX02, A0A0D2UEB7
Iron-sulfur cluster assembly, and Prosthetic group metabolic process: A0A0D2M373, A0A0D2NE88, A0A0D2NJF6, A0A0D2NLX1, A0A0D2NS11, A0A0D2P6T5, A0A0D2PIU0, A0A0D2QAW3, A0A0D2QD11, A0A0D2QEW5, A0A0D2QR37, A0A0D2QSN5, A0A0D2R063, A0A0D2R073, A0A0D2RAE6, A0A0D2RC14, A0A0D2RGE7, A0A0D2RIC9, A0A0D2RJ90, A0A0D2RNR6, A0A0D2RRG3, A0A0D2S881, A0A0D2SK40, A0A0D2SKT2, A0A0D2SL37, A0A0D2SNQ4, A0A0D2SU15, A0A0D2SYJ4, A0A0D2T1F7, A0A0D2T3H4, A0A0D2T5N5, A0A0D2T5T6, A0A0D2T6E4, A0A0D2TD66, A0A0D2TRP2, A0A0D2TW08, A0A0D2TZF4, A0A0D2U2J9, A0A0D2U795, A0A0D2USI5, A0A0D2UW56, A0A0D2UWA7, A0A0D2V0D3, A0A0D2V676, A0A0D2VVP6
Iron-sulfur cluster assembly, and Mo-molybdopterin cofactor sulfurase activity: A0A0D2M373, A0A0D2NE88, A0A0D2NJF6, A0A0D2NLX1, A0A0D2NS11, A0A0D2P6T5, A0A0D2PIU0, A0A0D2QAW3, A0A0D2QD11, A0A0D2QEW5, A0A0D2QSN5, A0A0D2R063, A0A0D2R073, A0A0D2RAE6, A0A0D2RC14, A0A0D2RGE7, A0A0D2RIC9, A0A0D2RJ90, A0A0D2RNR6, A0A0D2RRG3, A0A0D2S881, A0A0D2SK40, A0A0D2SKT2, A0A0D2SNQ4, A0A0D2SYJ4, A0A0D2T3H4, A0A0D2T5N5, A0A0D2T5T6, A0A0D2TD66, A0A0D2TRP2, A0A0D2TW08, A0A0D2TZF4, A0A0D2U2J9, A0A0D2USI5, A0A0D2UW56, A0A0D2UWA7, A0A0D2V0D3, A0A0D2V676, A0A0D2VVP6
Iron-sulfur cluster assembly, and Mo-molybdopterin cofactor sulfurase activity: A0A0D2NE88, A0A0D2NJF6, A0A0D2NS11, A0A0D2P6T5, A0A0D2PIU0, A0A0D2QAW3, A0A0D2QD11, A0A0D2QEW5, A0A0D2QSN5, A0A0D2R063, A0A0D2R073, A0A0D2RAE6, A0A0D2RC14, A0A0D2RGE7, A0A0D2RIC9, A0A0D2RJ90, A0A0D2RNR6, A0A0D2RRG3, A0A0D2S881, A0A0D2SK40, A0A0D2SKT2, A0A0D2SYJ4, A0A0D2T3H4, A0A0D2T5N5, A0A0D2T5T6, A0A0D2TD66, A0A0D2TW08, A0A0D2TZF4, A0A0D2U2J9, A0A0D2USI5, A0A0D2UWA7, A0A0D2V0D3, A0A0D2V676, A0A0D2VVP6
Iron-sulfur cluster assembly: A0A0D2NJF6, A0A0D2NS11, A0A0D2PIU0, A0A0D2QD11, A0A0D2QEW5, A0A0D2RAE6, A0A0D2RC14, A0A0D2RIC9, A0A0D2RJ90, A0A0D2RRG3, A0A0D2S881, A0A0D2SK40, A0A0D2SKT2, A0A0D2SYJ4, A0A0D2T3H4, A0A0D2T5N5, A0A0D2T5T6, A0A0D2TD66, A0A0D2TW08, A0A0D2U2J9, A0A0D2USI5, A0A0D2UWA7, A0A0D2V0D3, A0A0D2V676, A0A0D2VVP6
Iron-sulfur cluster assembly: A0A0D2NJF6, A0A0D2NS11, A0A0D2PIU0, A0A0D2QD11, A0A0D2RAE6, A0A0D2RC14, A0A0D2RIC9, A0A0D2RJ90, A0A0D2S881, A0A0D2SK40, A0A0D2SKT2, A0A0D2T3H4, A0A0D2T5N5, A0A0D2TD66, A0A0D2TW08, A0A0D2U2J9, A0A0D2USI5, A0A0D2V676, A0A0D2VVP6
Iron-sulfur cluster assembly: A0A0D2NS11, A0A0D2PIU0, A0A0D2QD11, A0A0D2RC14, A0A0D2RIC9, A0A0D2RJ90, A0A0D2S881, A0A0D2SK40, A0A0D2SKT2, A0A0D2T5N5, A0A0D2TD66, A0A0D2TW08, A0A0D2USI5
Mixed, incl. Cysteine desulfurase IscS, and Iron-sulfur cluster assembly scaffold protein IscU: A0A0D2PIU0, A0A0D2RC14, A0A0D2RIC9, A0A0D2RJ90, A0A0D2SKT2, A0A0D2TD66, A0A0D2TW08
Mixed, incl. Iron incorporation into metallo-sulfur cluster, and [2Fe-2S] cluster assembly: A0A0D2NS11, A0A0D2S881, A0A0D2SK40, A0A0D2T5N5, A0A0D2USI5
Protein maturation by iron-sulfur cluster transfer, and YgfZ/GcvT: A0A0D2QEW5, A0A0D2RRG3, A0A0D2SYJ4, A0A0D2T5T6, A0A0D2V0D3
Mixed, incl. SUF system FeS cluster assembly, SufBD, and Cysteine catabolic process: A0A0D2NE88, A0A0D2P6T5, A0A0D2QAW3, A0A0D2R063, A0A0D2R073, A0A0D2TZF4
D-cysteine desulfhydrase activity, and Cysteine catabolic process: A0A0D2QR37, A0A0D2SL37, A0A0D2SU15, A0A0D2T1F7, A0A0D2T6E4
Mixed, incl. BolA protein, and Glutaredoxin, PICOT-like: A0A0D2MF91, A0A0D2MJE5, A0A0D2NX02, A0A0D2PQM8, A0A0D2PYQ2, A0A0D2QL97, A0A0D2QW40, A0A0D2R1X7, A0A0D2RCE6, A0A0D2REW5, A0A0D2RG32, NBP35, A0A0D2RSI4, A0A0D2S5F5, A0A0D2SCQ5, A0A0D2SCW3, A0A0D2SH55, A0A0D2U547, A0A0D2UKK4, A0A0D2UQP5
BolA protein, and Glutaredoxin, PICOT-like: A0A0D2MJE5, A0A0D2NX02, A0A0D2PQM8, A0A0D2R1X7, A0A0D2RG32, A0A0D2S5F5, A0A0D2SCQ5, A0A0D2SCW3, A0A0D2SH55, A0A0D2U547, A0A0D2UQP5
BolA protein, and Glutaredoxin, PICOT-like: A0A0D2MJE5, A0A0D2S5F5, A0A0D2SCQ5, A0A0D2SCW3, A0A0D2SH55
CIA complex, and MIP18 family: A0A0D2MF91, A0A0D2PYQ2, A0A0D2RCE6, A0A0D2REW5, A0A0D2UKK4
tRNA threonylcarbamoyladenosine dehydratase, and Mo-molybdopterin cofactor sulfurase activity: A0A0D2PBL5, A0A0D2QM21, A0A0D2TC02, A0A0D2U6M9, A0A0D2UZL2, A0A0D2V3N7, A0A0D2VAW7, B456_N018200
Mixed, incl. Ribosomal protein L11, bacterial-type, and Ribosomal protein L1, bacterial-type: A0A0D2M8A6, A0A0D2NBV6, A0A0D2P1L3, A0A0D2QR65, A0A0D2S0T6, A0A0D2SM70, A0A0D2U492
Lipoic acid metabolism, and Biotinyl protein ligase (BPL) and lipoyl protein ligase (LPL), catalytic domain: A0A0D2N6M7, LIP1P, LIP1, A0A0D2SJT6, A0A0D2UMI2, A0A0D2UR27
Ccc1 family, and Iron import into the mitochondrion: A0A0D2MLQ3, A0A0D2MP38, A0A0D2PP95, A0A0D2PQG3, A0A0D2Q052, A0A0D2Q6E3, A0A0D2QDH3, A0A0D2R9G2, A0A0D2S2Y0, A0A0D2S822, A0A0D2T088, A0A0D2TPF4, A0A0D2TTP6, A0A0D2URR8, A0A0D2V598, A0A0D2V6F3, A0A0D2W9X8
Iron import into the mitochondrion, and Ccc1 family: A0A0D2MP38, A0A0D2PP95, A0A0D2Q6E3, A0A0D2QDH3, A0A0D2T088, A0A0D2TPF4, A0A0D2URR8, A0A0D2V598, A0A0D2V6F3, A0A0D2W9X8
Iron import into the mitochondrion, and NAD transmembrane transport: A0A0D2PP95, A0A0D2T088, A0A0D2TPF4, A0A0D2V6F3, A0A0D2W9X8
Solute carrier family 12, and VIT family: A0A0D2MLQ3, A0A0D2PQG3, A0A0D2Q052, A0A0D2R9G2, A0A0D2S822, A0A0D2TTP6
Mixed, incl. Cytochrome b5, heme-binding site, and Nitrate transporter: A0A0D2LVR6, A0A0D2M450, A0A0D2MNT4, A0A0D2MUI7, A0A0D2N2W1, A0A0D2N3L0, A0A0D2N981, A0A0D2N9Z0, A0A0D2P0A8, A0A0D2P9M2, A0A0D2PJE7, A0A0D2PKF5, A0A0D2PLM5, A0A0D2Q4Q0, A0A0D2QGE8, A0A0D2QH13, A0A0D2QTI3, A0A0D2QXC4, A0A0D2R8W4, A0A0D2RB39, A0A0D2RL77, A0A0D2RRM3, A0A0D2RUL7, A0A0D2RWE5, A0A0D2S0P2, A0A0D2S4I2, A0A0D2S4I8, A0A0D2SDH3, A0A0D2SF83, A0A0D2SFE2, A0A0D2SHX4, A0A0D2SQZ6, A0A0D2SS02, A0A0D2SS26, A0A0D2SYJ0, A0A0D2T1D2, A0A0D2T925, A0A0D2TBG0, A0A0D2TCB9, A0A0D2TH61, A0A0D2U404, A0A0D2U781, A0A0D2UIB7, A0A0D2UK05, A0A0D2V6I3, A0A0D2V792, A0A0D2VBS3, Fad2, B456_N0224002, A0A0D2VZ88, A0A0D2W2S5, A0A0D2W3H8
Mixed, incl. Nitrate transporter, and Oxidoreductase activity, acting on other nitrogenous compounds as donors: A0A0D2LVR6, A0A0D2M450, A0A0D2MNT4, A0A0D2MUI7, A0A0D2N981, A0A0D2PLM5, A0A0D2Q4Q0, A0A0D2QGE8, A0A0D2QH13, A0A0D2QTI3, A0A0D2QXC4, A0A0D2RB39, A0A0D2RRM3, A0A0D2RWE5, A0A0D2S4I2, A0A0D2S4I8, A0A0D2SDH3, A0A0D2SFE2, A0A0D2SHX4, A0A0D2T1D2, A0A0D2T925, A0A0D2TH61, A0A0D2UK05, A0A0D2W2S5
Molybdopterin synthase complex, and Molybdopterin molybdotransferase activity: A0A0D2M450, A0A0D2PLM5, A0A0D2QGE8, A0A0D2QXC4, A0A0D2RB39, A0A0D2RRM3, A0A0D2RWE5, A0A0D2SFE2, A0A0D2SHX4, A0A0D2T925, A0A0D2TH61
